Oxidative phosphorylation in Legionella santicrucis

Class: Energy metabolism. Proteins placed by automatic annotation (unreviewed entries).

Member: cytochrome-c oxidase (EC 7.1.1.9). Genes: coxA (Lsan_0734, A0A0W0Z8Z2)
  4 Fe(II)-[cytochrome c] + O2 + 8 H(+)(in) = 4 Fe(III)-[cytochrome c] + 2 H2O + 4 H(+)(out) [RHEA:11436]
